A KEGG organism pathway
Organism: Thermococcus aciditolerans (Prokaryotes > Archaea > Methanobacteriota > Thermococcus)
Derived from the reference map by orthology, which does not show that the pathway is active here.

[Reaction sequence 1]
1. alpha-D-Glucose => alpha-D-Glucose 6-phosphate. alpha-D-Glucose + ADP <=> alpha-D-Glucose 6-phosphate + AMP (R09085, EC 2.7.1.147). Catalysed by ADP-dependent phosphofructokinase/glucokinase: pfkC (FPV09_00340), FPV09_05320.
2. alpha-D-Glucose 6-phosphate <=> D-Fructose 6-phosphate (R13199, EC 5.3.1.9). Catalysed by glucose-6-phosphate isomerase, archaeal: FPV09_05325.
3. D-Fructose 6-phosphate => D-Fructose 1,6-bisphosphate. ADP + D-Fructose 6-phosphate <=> AMP + D-Fructose 1,6-bisphosphate (R05805, EC 2.7.1.146). Catalysed by ADP-dependent phosphofructokinase/glucokinase: pfkC, FPV09_05320.
4. D-Fructose 1,6-bisphosphate <=> Glycerone phosphate + D-Glyceraldehyde 3-phosphate (R01068, EC 4.1.2.13). Catalysed by fructose 1,6-bisphosphate aldolase/phosphatase: FPV09_09540; fructose-bisphosphate aldolase, class I: FPV09_02820.
5. Glycerone phosphate <=> D-Glyceraldehyde 3-phosphate. D-Glyceraldehyde 3-phosphate <=> Glycerone phosphate (R01015, EC 5.3.1.1). Catalysed by triosephosphate isomerase (TIM): tpiA (FPV09_08870).
6. D-Glyceraldehyde 3-phosphate <=> 3-Phospho-D-glyceroyl phosphate. D-Glyceraldehyde 3-phosphate + Orthophosphate + NAD+ <=> 3-Phospho-D-glyceroyl phosphate + NADH + H+ (R01061, EC 1.2.1.59). Catalysed by glyceraldehyde-3-phosphate dehydrogenase (NAD(P)+) (phosphorylating): FPV09_01960. Alternatively: D-Glyceraldehyde 3-phosphate + Orthophosphate + NADP+ <=> 3-Phospho-D-glyceroyl phosphate + NADPH + H+ (R01063, EC 1.2.1.59). Catalysed by glyceraldehyde-3-phosphate dehydrogenase (NAD(P)+) (phosphorylating): FPV09_01960.
7. 3-Phospho-D-glyceroyl phosphate <=> 3-Phospho-D-glycerate. ATP + 3-Phospho-D-glycerate <=> ADP + 3-Phospho-D-glyceroyl phosphate (R01512, EC 2.7.2.3). Catalysed by phosphoglycerate kinase: FPV09_01380.
- Alternative to steps 6-7: D-Glyceraldehyde 3-phosphate => 3-Phospho-D-glycerate. D-Glyceraldehyde 3-phosphate + H2O + 2 Oxidized ferredoxin <=> 3-Phospho-D-glycerate + 2 H+ + 2 Reduced ferredoxin (R07159, EC 1.2.7.6). Catalysed by glyceraldehyde-3-phosphate dehydrogenase (ferredoxin): FPV09_09545.
8. 3-Phospho-D-glycerate <=> 2-Phospho-D-glycerate. 2-Phospho-D-glycerate <=> 3-Phospho-D-glycerate (R01518, EC 5.4.2.12). Catalysed by 2,3-bisphosphoglycerate-independent phosphoglycerate mutase: FPV09_03925.
9. 2-Phospho-D-glycerate <=> Phosphoenolpyruvate. 2-Phospho-D-glycerate <=> Phosphoenolpyruvate + H2O (R00658, EC 4.2.1.11). Catalysed by enolase 1/2/3: FPV09_06255, eno (FPV09_08735).
10. Phosphoenolpyruvate => Pyruvate. ATP + Pyruvate <=> ADP + Phosphoenolpyruvate (R00200, EC 2.7.1.40). Catalysed by pyruvate kinase: pyk (FPV09_02170).

[Reaction sequence 2]
1. Oxaloacetate => Phosphoenolpyruvate. GTP + Oxaloacetate <=> GDP + Phosphoenolpyruvate + CO2 (R00431, EC 4.1.1.32). Catalysed by phosphoenolpyruvate carboxykinase (GTP): FPV09_04835. Alternatively: ITP + Oxaloacetate <=> IDP + Phosphoenolpyruvate + CO2 (R00726, EC 4.1.1.32). Catalysed by phosphoenolpyruvate carboxykinase (GTP): FPV09_04835.
2. Phosphoenolpyruvate <=> 2-Phospho-D-glycerate. Reaction R00658 (FPV09_06255, eno), as in step 9 of reaction sequence 1.
3. 2-Phospho-D-glycerate <=> 3-Phospho-D-glycerate. Reaction R01518 (FPV09_03925), as in step 8 of reaction sequence 1.
4. 3-Phospho-D-glycerate <=> 3-Phospho-D-glyceroyl phosphate. Reaction R01512 (FPV09_01380), as in step 7 of reaction sequence 1.
5. 3-Phospho-D-glyceroyl phosphate <=> D-Glyceraldehyde 3-phosphate. Reaction R01061 (FPV09_01960), as in step 6 of reaction sequence 1. Alternatively: Reaction R01063 (FPV09_01960), as in step 6 of reaction sequence 1.
6. D-Glyceraldehyde 3-phosphate <=> Glycerone phosphate. Reaction R01015 (tpiA), as in step 5 of reaction sequence 1.
7. Glycerone phosphate + D-Glyceraldehyde 3-phosphate <=> D-Fructose 1,6-bisphosphate. Reaction R01068 (FPV09_09540, FPV09_02820), as in step 4 of reaction sequence 1.
8. D-Fructose 1,6-bisphosphate => D-Fructose 6-phosphate. D-Fructose 1,6-bisphosphate + H2O <=> D-Fructose 6-phosphate + Orthophosphate (R00762, EC 3.1.3.11). Catalysed by fructose 1,6-bisphosphate aldolase/phosphatase: FPV09_09540.

[Further reactions]
- Pyruvate <=> Acetyl-CoA. 2 Reduced ferredoxin + Acetyl-CoA + CO2 + 2 H+ <=> 2 Oxidized ferredoxin + Pyruvate + CoA (R01196, EC 1.2.7.1, 1.2.7.11). Catalysed by pyruvate ferredoxin oxidoreductase alpha subunit: porA (FPV09_09735); pyruvate ferredoxin oxidoreductase beta subunit: FPV09_09730; pyruvate ferredoxin oxidoreductase delta subunit: FPV09_09740; 2-oxoglutarate/2-oxoacid ferredoxin oxidoreductase subunit alpha: FPV09_02645, FPV09_03055, FPV09_03070; 2-oxoglutarate/2-oxoacid ferredoxin oxidoreductase subunit beta: FPV09_02650, FPV09_03060, FPV09_03075; 2-oxoisovalerate/pyruvate ferredoxin oxidoreductase gamma subunit: FPV09_09760.
- [Dihydrolipoyllysine-residue acetyltransferase] S-acetyldihydrolipoyllysine <=> Acetyl-CoA + Enzyme N6-(dihydrolipoyl)lysine. Acetyl-CoA + Enzyme N6-(dihydrolipoyl)lysine <=> CoA + [Dihydrolipoyllysine-residue acetyltransferase] S-acetyldihydrolipoyllysine (R02569, EC 2.3.1.12). Catalysed by pyruvate dehydrogenase E2 component (dihydrolipoyllysine-residue acetyltransferase): FPV09_07980.
- beta-D-Glucose <=> beta-D-Glucose 6-phosphate. beta-D-Glucose + ADP <=> beta-D-Glucose 6-phosphate + AMP (R09086, EC 2.7.1.147). Catalysed by ADP-dependent phosphofructokinase/glucokinase: pfkC, FPV09_05320.
- alpha-D-Glucose 6-phosphate <=> beta-D-Glucose 6-phosphate (R02739, EC 5.3.1.9). Catalysed by glucose-6-phosphate isomerase, archaeal: FPV09_05325.
- alpha-D-Glucose 6-phosphate <=> beta-D-Fructose 6-phosphate (R02740, EC 5.3.1.9). Catalysed by glucose-6-phosphate isomerase, archaeal: FPV09_05325.
- D-Glyceraldehyde 3-phosphate => 3-Phospho-D-glycerate. D-Glyceraldehyde 3-phosphate + NADP+ + H2O <=> 3-Phospho-D-glycerate + NADPH + H+ (R01058, EC 1.2.1.90). Catalysed by glyceraldehyde-3-phosphate dehydrogenase [NAD(P)+]: FPV09_07270.
- D-Glyceraldehyde 3-phosphate => 3-Phospho-D-glycerate. D-Glyceraldehyde 3-phosphate + NAD+ + H2O <=> 3-Phospho-D-glycerate + NADH + H+ (R10860, EC 1.2.1.90). Catalysed by glyceraldehyde-3-phosphate dehydrogenase [NAD(P)+]: FPV09_07270.
- Pyruvate <=> Phosphoenolpyruvate. ATP + Pyruvate + H2O <=> AMP + Phosphoenolpyruvate + Orthophosphate (R00199, EC 2.7.9.2). Catalysed by pyruvate, water dikinase: ppsA (FPV09_05505).
- Acetyl-CoA => Acetate. ATP + Acetate + CoA <=> ADP + Acetyl-CoA + Orthophosphate (R00229, EC 6.2.1.13). Catalysed by acetate---CoA ligase (ADP-forming) subunit alpha: FPV09_10925, FPV09_11750, FPV09_00395, FPV09_09000; acetate---CoA ligase (ADP-forming) subunit beta: FPV09_00390, FPV09_04625.
- D-Glucose 1-phosphate <=> alpha-D-Glucose 6-phosphate (R00959, EC 5.4.2.2). Catalysed by phosphomannomutase / phosphoglucomutase: glmM (FPV09_05305).

This pathway is Glycolysis / Gluconeogenesis - Thermococcus aciditolerans.
KEGG pathway them00010
Class: Metabolism > Carbohydrate metabolism

[Modules complete in this genome]
- Glycolysis, core module involving three-carbon compounds (M00002)
- Gluconeogenesis, oxaloacetate => fructose-6P (M00003)
- Glycolysis (Embden-Meyerhof pathway), glucose => pyruvate (M00001)
- Pyruvate oxidation, pyruvate => acetyl-CoA (M00307)
